Organism: Homo sapiens
Evidence: text mining, prediction, high-throughput screens or automatic expansion of pathway diagrams; not curated as such by hand

Text-mined or predicted regulation:
HIF1A (Hypoxia-inducible factor 1-alpha) induces transcription of [this gene product] [ExTRI; PMID 17442734, 19790048]
SNAI1 (Zinc finger protein SNAI1) induces transcription of [this gene product] [ExTRI, GEREDB; PMID 12917416, 18061568]
HAND2 (Heart- and neural crest derivatives-expressed protein 2) represses transcription of [this gene product] [GEREDB; PMID 19932774]
HEY1 (Hairy/enhancer-of-split related with YRPW motif protein 1) represses transcription of [this gene product] [GEREDB; PMID 18759300]
MAFB (Transcription factor MafB) induces transcription of [this gene product] [ExTRI; PMID 22961837]
NFAT5 (Nuclear factor of activated T-cells 5) induces transcription of [this gene product] [ExTRI, GEREDB; PMID 17371162]
RARG (Retinoic acid receptor gamma) induces transcription of [this gene product] [GEREDB; PMID 19389355]
SCX (Basic helix-loop-helix transcription factor scleraxis) induces transcription of [this gene product] [ExTRI, GEREDB; PMID 9368062]
SNAI2 (Zinc finger protein SNAI2) represses transcription of [this gene product] [GEREDB; PMID 12917416]
SOX17 (Transcription factor SOX-17) induces transcription of [this gene product] [GEREDB; PMID 15480054]
SPI1 (Transcription factor PU.1) induces transcription of [this gene product] [ExTRI; PMID 10753864]
TFAP2A (Transcription factor AP-2-alpha) represses transcription of [this gene product] [GEREDB; PMID 14969394]
TWIST1 (Twist-related protein 1) represses transcription of [this gene product] [GEREDB; PMID 16293629]
ZNF219 (Zinc finger protein 219) induces transcription of [this gene product] [GEREDB; PMID 20940257]
Transcription factors without a cited paper, each regulates transcription of [this gene product]: CEBPA, EGR1, FOS, FOXA1, GATA2, MITF, SOX2, ZNF263 [PAZAR, DoRothEA confidence D]; CLOCK [ReMap, DoRothEA confidence D]; CTBP2, EP300, HDAC2, NANOG, RAD21, REST, TBP [ENCODE-distal]; CTCF [ENCODE-distal, PAZAR, DoRothEA confidence D]

Target: ACAN
Identifier: P16112
Protein name: Aggrecan core protein